Oxidative phosphorylation in Solibacillus isronensis B3W22

Class: Energy metabolism. Proteins placed by automatic annotation (unreviewed entries).

Member: cytochrome-c oxidase (EC 7.1.1.9). Genes: qoxB_1 (B857_01587, K1KT05)
  4 Fe(II)-[cytochrome c] + O2 + 8 H(+)(in) = 4 Fe(III)-[cytochrome c] + 2 H2O + 4 H(+)(out) [RHEA:11436]
  2 a quinol + O2 = 2 a quinone + 2 H2O [RHEA:55376]
Member. Genes: qoxB_2 (B857_03029, K1KW20)
  2 a quinol + O2 = 2 a quinone + 2 H2O [RHEA:55376]
